A KEGG organism pathway
Organism: Bacillus vallismortis (Prokaryotes > Bacteria > Bacilli > Bacillus)
Derived from the reference map by orthology, which does not show that the pathway is active here.

## Reaction sequence 1
(1) Pyruvate => (S)-2-Acetolactate. (S)-2-Acetolactate + CO2 <=> 2 Pyruvate (R00226, EC 2.2.1.6). Catalysed by acetolactate synthase I/II/III large subunit: B9C48_12970, B9C48_17015; acetolactate synthase I/III small subunit: B9C48_12965.
(2) (S)-2-Acetolactate <=> 3-Hydroxy-3-methyl-2-oxobutanoic acid (R05071, EC 1.1.1.86). Catalysed by ketol-acid reductoisomerase: B9C48_12960.
(3) 3-Hydroxy-3-methyl-2-oxobutanoic acid <=> (R)-2,3-Dihydroxy-3-methylbutanoate. (R)-2,3-Dihydroxy-3-methylbutanoate + NADP+ <=> 3-Hydroxy-3-methyl-2-oxobutanoic acid + NADPH + H+ (R04440, EC 1.1.1.86). Catalysed by ketol-acid reductoisomerase: B9C48_12960.
* Alternative to steps 2-3: (S)-2-Acetolactate => (R)-2,3-Dihydroxy-3-methylbutanoate. (R)-2,3-Dihydroxy-3-methylbutanoate + NADP+ <=> (S)-2-Acetolactate + NADPH + H+ (R04439, EC 1.1.1.86). Catalysed by ketol-acid reductoisomerase: B9C48_12960.
(4) (R)-2,3-Dihydroxy-3-methylbutanoate => 3-Methyl-2-oxobutanoic acid. (R)-2,3-Dihydroxy-3-methylbutanoate <=> 3-Methyl-2-oxobutanoic acid + H2O (R04441, EC 4.2.1.9). Catalysed by dihydroxy-acid dehydratase: B9C48_10180.
(5) 3-Methyl-2-oxobutanoic acid => L-Valine. L-Valine + 2-Oxoglutarate <=> 3-Methyl-2-oxobutanoic acid + L-Glutamate (R01214, EC 2.6.1.42). Catalysed by branched-chain amino acid aminotransferase: B9C48_01390, B9C48_18270.
(6) New starting compound: 2-Oxobutanoate => (S)-2-Aceto-2-hydroxybutanoate. Pyruvate + 2-Oxobutanoate <=> (S)-2-Aceto-2-hydroxybutanoate + CO2 (R08648, EC 2.2.1.6). Catalysed by acetolactate synthase I/II/III large subunit: B9C48_12970, B9C48_17015; acetolactate synthase I/III small subunit: B9C48_12965.
(7) (S)-2-Aceto-2-hydroxybutanoate <=> (R)-3-Hydroxy-3-methyl-2-oxopentanoate (R05069, EC 1.1.1.86). Catalysed by ketol-acid reductoisomerase: B9C48_12960.
(8) (R)-3-Hydroxy-3-methyl-2-oxopentanoate <=> (R)-2,3-Dihydroxy-3-methylpentanoate. (R)-2,3-Dihydroxy-3-methylpentanoate + NADP+ <=> (R)-3-Hydroxy-3-methyl-2-oxopentanoate + NADPH + H+ (R05068, EC 1.1.1.86). Catalysed by ketol-acid reductoisomerase: B9C48_12960.
(9) (R)-2,3-Dihydroxy-3-methylpentanoate => (S)-3-Methyl-2-oxopentanoic acid. (R)-2,3-Dihydroxy-3-methylpentanoate <=> (S)-3-Methyl-2-oxopentanoic acid + H2O (R05070, EC 4.2.1.9). Catalysed by dihydroxy-acid dehydratase: B9C48_10180.
(10) (S)-3-Methyl-2-oxopentanoic acid => L-Isoleucine. L-Isoleucine + 2-Oxoglutarate <=> (S)-3-Methyl-2-oxopentanoic acid + L-Glutamate (R02199, EC 2.6.1.42). Catalysed by branched-chain amino acid aminotransferase: B9C48_01390, B9C48_18270.

## Reaction sequence 2
(1) 3-Methyl-2-oxobutanoic acid + Acetyl-CoA => alpha-Isopropylmalate. alpha-Isopropylmalate + CoA <=> Acetyl-CoA + 3-Methyl-2-oxobutanoic acid + H2O (R01213, EC 2.3.3.13). Catalysed by 2-isopropylmalate synthase: B9C48_12955.
(2) alpha-Isopropylmalate <=> (2R,3S)-3-Isopropylmalate. alpha-Isopropylmalate <=> 2-Isopropylmaleate + H2O (R03968, EC 4.2.1.33). Catalysed by 3-isopropylmalate/(R)-2-methylmalate dehydratase large subunit: B9C48_12945; 3-isopropylmalate/(R)-2-methylmalate dehydratase small subunit: B9C48_12940. Then: (2R,3S)-3-Isopropylmalate <=> 2-Isopropylmaleate + H2O (R04001, EC 4.2.1.33). Catalysed by 3-isopropylmalate/(R)-2-methylmalate dehydratase large subunit: B9C48_12945; 3-isopropylmalate/(R)-2-methylmalate dehydratase small subunit: B9C48_12940.
(3) (2R,3S)-3-Isopropylmalate => 4-Methyl-2-oxopentanoate. (2R,3S)-3-Isopropylmalate + NAD+ <=> (2S)-2-Isopropyl-3-oxosuccinate + NADH + H+ (R04426, EC 1.1.1.85). Catalysed by 3-isopropylmalate dehydrogenase: B9C48_12950. Then: 4-Methyl-2-oxopentanoate + CO2 <=> (2S)-2-Isopropyl-3-oxosuccinate (R01652). Non-enzymatic.

## Reaction sequence 3 (genes listed for only part of it)
(1) Pyruvate => (R)-2-Methylmalate. Reaction R07399. No gene is listed for this step.
(2) (R)-2-Methylmalate => 2-Methylmaleate. (R)-2-Methylmalate <=> 2-Methylmaleate + H2O (R03896, EC 4.2.1.35). Catalysed by 3-isopropylmalate/(R)-2-methylmalate dehydratase large subunit: B9C48_12945; 3-isopropylmalate/(R)-2-methylmalate dehydratase small subunit: B9C48_12940.
(3) 2-Methylmaleate => D-erythro-3-Methylmalate. 2-Methylmaleate + H2O <=> D-erythro-3-Methylmalate (R03898, EC 4.2.1.35). Catalysed by 3-isopropylmalate/(R)-2-methylmalate dehydratase large subunit: B9C48_12945; 3-isopropylmalate/(R)-2-methylmalate dehydratase small subunit: B9C48_12940.
(4) D-erythro-3-Methylmalate => 2-Oxobutanoate. 2-Oxobutanoate + CO2 + NADH + H+ <=> D-erythro-3-Methylmalate + NAD+ (R00994, EC 1.1.1.85). Catalysed by 3-isopropylmalate dehydrogenase: B9C48_12950.

## Further reactions
* L-Threonine => 2-Oxobutanoate. L-Threonine <=> 2-Oxobutanoate + Ammonia (R00996, EC 4.3.1.19). Catalysed by threonine dehydratase: B9C48_10135.
* 3-Methyl-2-oxobutanoic acid => L-Valine. L-Valine + H2O + NAD+ <=> 3-Methyl-2-oxobutanoic acid + Ammonia + NADH + H+ (R01434, EC 1.4.1.9). Catalysed by leucine dehydrogenase: B9C48_11375.
* (S)-3-Methyl-2-oxopentanoic acid => L-Isoleucine. L-Isoleucine + NAD+ + H2O <=> (S)-3-Methyl-2-oxopentanoic acid + Ammonia + NADH + H+ (R02196, EC 1.4.1.9). Catalysed by leucine dehydrogenase: B9C48_11375.
* L-Leucine <=> 4-Methyl-2-oxopentanoate. L-Leucine + H2O + NAD+ <=> 4-Methyl-2-oxopentanoate + Ammonia + NADH + H+ (R01088, EC 1.4.1.9). Catalysed by leucine dehydrogenase: B9C48_11375.
* L-Leucine <=> 4-Methyl-2-oxopentanoate. L-Leucine + 2-Oxoglutarate <=> 4-Methyl-2-oxopentanoate + L-Glutamate (R01090, EC 2.6.1.42). Catalysed by branched-chain amino acid aminotransferase: B9C48_01390, B9C48_18270.

This pathway is Valine, leucine and isoleucine biosynthesis - Bacillus vallismortis.
KEGG pathway bvm00290
Class: Metabolism > Amino acid metabolism

## Modules complete in this genome
* Valine/isoleucine biosynthesis, pyruvate => valine / 2-oxobutanoate => isoleucine (M00019)
* Isoleucine biosynthesis, threonine => 2-oxobutanoate => isoleucine (M00570)
* Leucine biosynthesis, 2-oxoisovalerate => 2-oxoisocaproate (M00432)
